Tetrahydrofolate biosynthesis in Dokdonella fugitiva

Class: Cofactor biosynthesis. Proteins placed by automatic annotation (unreviewed entries).

Sub-pathway: 2-amino-4-hydroxy-6-hydroxymethyl-7,8-dihydropteridine diphosphate from 7,8-dihydroneopterin triphosphate
Step 3 of 4: dihydroneopterin aldolase (EC 4.1.2.25); 7,8-dihydroneopterin epimerase (EC 5.1.99.8). Genes: EV148_103171 (A0A4R2I9Y1), FHW12_001375 (A0A839F4N4)
  7,8-dihydroneopterin = 6-hydroxymethyl-7,8-dihydropterin + glycolaldehyde [RHEA:10540]
  7,8-dihydroneopterin = 7,8-dihydromonapterin [RHEA:45328]

Sub-pathway: 7,8-dihydrofolate from 2-amino-4-hydroxy-6-hydroxymethyl-7,8-dihydropteridine diphosphate and 4-aminobenzoate
Step 1 of 2: dihydropteroate synthase (EC 2.5.1.15). Genes: EV148_11559 (A0A4R2HV91), FHW12_003075 (A0A839F4U6)
  (7,8-dihydropterin-6-yl)methyl diphosphate + 4-aminobenzoate = 7,8-dihydropteroate + diphosphate [RHEA:19949]
Step 2 of 2: tetrahydrofolate synthase (EC 6.3.2.17); dihydrofolate synthase (EC 6.3.2.12). Genes: FHW12_002290 (A0A839F0D3)
  (6S)-5,6,7,8-tetrahydrofolyl-(gamma-L-Glu)(n) + L-glutamate + ATP = (6S)-5,6,7,8-tetrahydrofolyl-(gamma-L-Glu)(n+1) + ADP + phosphate + H(+) [RHEA:10580]
  7,8-dihydropteroate + L-glutamate + ATP = 7,8-dihydrofolate + ADP + phosphate + H(+) [RHEA:23584]
  10-formyltetrahydrofolyl-(gamma-L-Glu)(n) + L-glutamate + ATP = 10-formyltetrahydrofolyl-(gamma-L-Glu)(n+1) + ADP + phosphate + H(+) [RHEA:51904]
  (6R)-5,10-methylenetetrahydrofolyl-(gamma-L-Glu)(n) + L-glutamate + ATP = (6R)-5,10-methylenetetrahydrofolyl-(gamma-L-Glu)(n+1) + ADP + phosphate + H(+) [RHEA:51912]

Sub-pathway: 5,6,7,8-tetrahydrofolate from 7,8-dihydrofolate
Step 1 of 1: dihydrofolate reductase (EC 1.5.1.3). Genes: EV148_102466 (A0A4R2ICV1), FHW12_002469 (A0A839EWU1)
  (6S)-5,6,7,8-tetrahydrofolate + NADP(+) = 7,8-dihydrofolate + NADPH + H(+) [RHEA:15009]

Not placed at a step:
Other members. Genes: EV148_103173 (A0A4R2I9Y5), EV148_102252 (A0A4R2IDQ1), FHW12_001374 (A0A839F230), FHW12_002254 (A0A839F4N3)
